# Riboflavin metabolism - Glycocaulis abyssi
KEGG pathway gaby00740
Organism: Glycocaulis abyssi (Prokaryotes > Bacteria > Alphaproteobacteria > Glycocaulis)
Derived from the reference map by orthology, which does not show that the pathway is active here.
Only part of this genome's gene assignments is listed here.
Class: Metabolism > Metabolism of cofactors and vitamins

Reactions
GTP => 2,5-Diamino-6-(5-phospho-D-ribosylamino)pyrimidin-4(3H)-one. GTP + 4 H2O <=> Formate + 2,5-Diamino-6-(5-phospho-D-ribosylamino)pyrimidin-4(3H)-one + 2 Orthophosphate (R00425, EC 3.5.4.25). Catalysed by 3,4-dihydroxy 2-butanone 4-phosphate synthase / GTP cyclohydrolase II: ribB (AB6B38_04430).
D-Ribulose 5-phosphate => L-3,4-Dihydroxybutan-2-one 4-phosphate. D-Ribulose 5-phosphate <=> L-3,4-Dihydroxybutan-2-one 4-phosphate + Formate (R07281, EC 4.1.99.12). Catalysed by 3,4-dihydroxy 2-butanone 4-phosphate synthase / GTP cyclohydrolase II: ribB.
